Organism: Xenopus tropicalis

Receptors in cell-cell communication lists:
- efna1: listed by ConnectomeDB2025; inferred from the human pair; PMID 22568954
- efna2: listed by ConnectomeDB2025; inferred from the human pair; PMID 22568954
- efna3: listed by ConnectomeDB2025; inferred from the human pair; PMID 22568954
- efna4: listed by ConnectomeDB2025; inferred from the human pair; PMID 22568954
- efna5: listed by ConnectomeDB2025; inferred from the human pair; PMID 22568954
- efnb1: listed by ConnectomeDB2025; inferred from the human pair; PMID 22568954
- efnb2: listed by ConnectomeDB2025; inferred from the human pair; PMID 22568954, 38426726
- efnb3: listed by ConnectomeDB2025; inferred from the human pair; PMID 20410461, 22568954, 38426726
- [this ligand]: listed by ConnectomeDB2025; inferred from the human pair; PMID 28747399

Ligand: ephb3